L-lysine biosynthesis via DAP pathway in Aphanomyces euteiches

Class: Amino-acid biosynthesis. Proteins placed by automatic annotation (unreviewed entries).

Sub-pathway: (S)-tetrahydrodipicolinate from L-aspartate
Step 1 of 4: aspartate kinase (EC 2.7.2.4). Genes: Ae201684_010107 (A0A6G0WYT6)
  L-aspartate + ATP = 4-phospho-L-aspartate + ADP [RHEA:23776]
Step 2 of 4: aspartate-semialdehyde dehydrogenase (EC 1.2.1.11). Genes: Ae201684_008904 (A0A6G0X3E6)
  L-aspartate 4-semialdehyde + phosphate + NADP(+) = 4-phospho-L-aspartate + NADPH + H(+) [RHEA:24284]
Step 3 of 4: 4-hydroxy-tetrahydrodipicolinate synthase (EC 4.3.3.7). Genes: Ae201684_004214 (A0A6G0XJY4), Ae201684_004215 (A0A6G0XK19)
  L-aspartate 4-semialdehyde + pyruvate = (2S,4S)-4-hydroxy-2,3,4,5-tetrahydrodipicolinate + H2O + H(+) [RHEA:34171]
